A KEGG organism pathway
Organism: Staphylococcus kloosii (Prokaryotes > Bacteria > Bacilli > Staphylococcus)
The steps and any description are KEGG's general ones. This genome's genes are matched to them by orthology.

## Reactions
  L-Tyrosine <=> 3-(4-Hydroxyphenyl)pyruvate. L-Tyrosine + 2-Oxoglutarate <=> 3-(4-Hydroxyphenyl)pyruvate + L-Glutamate (R00734, EC 2.6.1.9). Catalysed by histidinol-phosphate aminotransferase: C7J89_03860, hisC (C7J89_11865).
  Succinate semialdehyde => Succinate. Succinate semialdehyde + NAD+ + H2O <=> Succinate + NADH + H+ (R00713, EC 1.2.1.16). Catalysed by succinate-semialdehyde dehydrogenase / glutarate-semialdehyde dehydrogenase: C7J89_02825, C7J89_02975.
  Succinate semialdehyde => Succinate. Succinate semialdehyde + NADP+ + H2O <=> Succinate + NADPH + H+ (R00714, EC 1.2.1.16, 1.2.1.79). Catalysed by succinate-semialdehyde dehydrogenase / glutarate-semialdehyde dehydrogenase: C7J89_02825, C7J89_02975.
  3,4-Dihydroxyphenylethyleneglycol <=> 3,4-Dihydroxymandelaldehyde. 3,4-Dihydroxyphenylethyleneglycol + NAD+ <=> 3,4-Dihydroxymandelaldehyde + NADH + H+ (R04880, EC 1.1.1.1). Catalysed by S-(hydroxymethyl)glutathione dehydrogenase / alcohol dehydrogenase: C7J89_01120.

Name of this pathway: Tyrosine metabolism - Staphylococcus kloosii
KEGG pathway skl00350
Class: Metabolism > Amino acid metabolism
